Pathway: Biosynthesis of various plant secondary metabolites - Hyphomonas neptunium
KEGG pathway hne00999
Organism: Hyphomonas neptunium (Prokaryotes > Bacteria > Alphaproteobacteria > Hyphomonas)
The steps and any description are KEGG's general ones. This genome's genes are matched to them by orthology.
Class: Metabolism > Biosynthesis of other secondary metabolites

## Reactions
* L-Methionine => S-Adenosyl-L-methionine. Orthophosphate + Diphosphate + S-Adenosyl-L-methionine <=> ATP + L-Methionine + H2O (R00177, EC 2.5.1.6). Catalysed by S-adenosylmethionine synthetase: metK (HNE_0786).
* cis-beta-D-Glucosyl-2-hydroxycinnamate => cis-2-Hydroxycinnamate. cis-beta-D-Glucosyl-2-hydroxycinnamate + H2O <=> cis-2-Hydroxycinnamate + D-Glucose (R04998, EC 3.2.1.21). Catalysed by beta-glucosidase: HNE_2446.
* 3-Dehydroshikimate => 3,5-Dehydroshikimate. 3-Dehydroshikimate + NADP+ <=> 3,5-Dehydroshikimate + NADPH + H+ (R12885, EC 1.1.1.25). Catalysed by shikimate dehydrogenase: aroE (HNE_0003).
